Organism: Dyadobacter psychrophilus. Proteins placed by automatic annotation (unreviewed entries).

Sub-pathway: protoheme from protoporphyrin-IX
Step 1 of 1: protoporphyrin ferrochelatase (EC 4.98.1.1); coproporphyrin ferrochelatase (EC 4.99.1.9). Genes: hemH (SAMN05660293_04467, A0A1T5GWQ1)
  heme b + 2 H(+) = protoporphyrin IX + Fe(2+) [RHEA:22584]
  Fe-coproporphyrin III + 2 H(+) = coproporphyrin III + Fe(2+) [RHEA:49572]

Pathway: protoheme biosynthesis (porphyrin-containing compound metabolism) in Dyadobacter psychrophilus.
